A KEGG organism pathway
Organism: Oxynema aestuarii (Prokaryotes > Bacteria > Cyanobacteriota > Oxynema)
Genes are placed on KEGG's reference pathway by orthology. The organism may not use every step.

## Interactions and regulation (reference wiring, genes placed by orthology)
  Orthophosphate is linked to HCG48_05140 [phoR] (relation type not given).
  HCG48_05140 [phoR] activates HCG48_05145 [phoB] and HCG48_00935 [phoB1]/HCG48_03125 [phoB1]/HCG48_18625 [phoB1] by phosphorylation.
  HCG48_05145 [phoB] induces expression of HCG48_16395 [ALP].
  HCG48_00935 [phoB1]/HCG48_03125 [phoB1]/HCG48_18625 [phoB1] induces expression of HCG48_16395 [ALP] and HCG48_03065 [phoD]/HCG48_22870 [phoD].
  Manganese is linked to HCG48_09455 [manS] (relation type not given).
  HCG48_09455 [manS] activates HCG48_03785 [manR] by phosphorylation.
  HCG48_18630 [nblS] activates HCG48_12945 [nblR] by phosphorylation.
  HCG48_10200 [sasA] activates HCG48_23710 [rpaA] by phosphorylation.

## Genes
  HCG48_05140: HAMP domain-containing histidine kinase [K07636; EC 2.7.13.3]
  HCG48_05145: response regulator transcription factor [K07657]
  HCG48_00935: response regulator transcription factor [K07658]
  HCG48_03125: response regulator [K07658]
  HCG48_18625: response regulator transcription factor [K07658]
  HCG48_16395: alkaline phosphatase [K01077; EC 3.1.3.1]
  HCG48_03065: phosphodiesterase [K01113; EC 3.1.3.1]
  [EC:3.1.3.1]
  HCG48_22870: alkaline phosphatase family protein [K01113; EC 3.1.3.1]
  pstS (HCG48_00845): phosphate ABC transporter substrate-binding protein PstS [K02040]
  HCG48_00865: PstS family phosphate ABC transporter substrate-binding protein [K02040]
  HCG48_00885: PstS family phosphate ABC transporter substrate-binding protein [K02040]
  HCG48_10140: phosphate ABC transporter substrate-binding protein [K02040]
  HCG48_02720: trypsin-like peptidase domain-containing protein [K04771; EC 3.4.21.107]
  HCG48_03375: heme
  dnaA (HCG48_00005): chromosomal replication initiator protein DnaA [K02313]
  HCG48_09455: sensor histidine kinase [K11520; EC 2.7.13.3]
  HCG48_03785: response regulator transcription factor [K11521]
  HCG48_18630: HAMP domain-containing protein [K07769; EC 2.7.13.3]
  HCG48_12945: response regulator transcription factor [K11332]
  HCG48_10200: histidine kinase [K08479; EC 2.7.13.3]
  HCG48_23710: response regulator transcription factor [K10697]
  HCG48_05190: response regulator transcription factor [K11329]
  HCG48_20330: D-alanyl-D-alanine dipeptidase [K08641; EC 3.4.13.22]
  HCG48_22715: D-alanyl-D-alanine carboxypeptidase family protein [K07260; EC 3.4.17.14]
  HCG48_17750: ACT domain-containing protein [K00027; EC 1.1.1.38]
  HCG48_14545: two-component sensor histidine kinase [K07678; EC 2.7.13.3]
  HCG48_00590: beta-lactamase family protein [K01467; EC 3.5.2.6]

This pathway is Two-component system - Oxynema aestuarii.
KEGG pathway oxy02020
Class: Environmental Information Processing > Signal transduction
